One subsystem of EMBL GEMs Cyanobium gracile PCC 6307, a genome-scale metabolic model of Cyanobium gracile PCC 6307: 9 reactions and 6 genes.
The model file names no subsystems; reactions are grouped by the subsystem or pathway that their identifiers have in BiGG, VMH, KEGG or MetaCyc, so a group may be only a fragment of its pathway.

1. Allantoinase, EC 3.5.2.5
   Allantoin + H2O -> Allantoate + H+  (cytosol)

2. L-glutamate ferredoxin oxidoreductase, EC 1.4.7.1
   2-Oxoglutarate + L-Glutamine + 2 H+ + 2 Reduced ferredoxin -> 2 L-Glutamate + 2 Oxidized ferredoxin  (cytosol)
   Genes: WP_015109445.1

3. GLYCL 2, EC 2.1.2.10
   CO2 + 5,10-Methylenetetrahydrofolate + NADH + Ammonium -> Glycine + NAD+ + 5,6,7,8-Tetrahydrofolate  (cytosol)
   Genes: WP_015110066.1

4. Carboxylic acid dissociation
   CO2 + H2O <-> Carbonic acid  (cytosol)
   Genes: WP_015109677.1

5. Ferredoxin-nitrate reductase, EC 1.7.7.2
   2 H+ + Nitrate + 2 Reduced ferredoxin -> H2O + Nitrite + 2 Oxidized ferredoxin  (cytosol)
   Genes: WP_015109988.1

6. Ferredoxin-Nitrite Reductase, EC 1.7.7.1
   8 H+ + Nitrite + 6 Reduced ferredoxin -> 2 H2O + Ammonium + 6 Oxidized ferredoxin  (cytosol)
   Genes: WP_015109994.1

7. Nitrate reductase (Ubiquinol-8)
   Ubiquinol-8 [cytosol] + Nitrate [periplasm] -> Ubiquinone-8 [cytosol] + H2O [periplasm] + Nitrite [periplasm]

8. Nitrite Reductase (Menaquinole-8, periplasm)
   3 Menaquinol 8 [cytosol] + 2 H+ [periplasm] + Nitrite [periplasm] -> 3 Menaquinone 8 [cytosol] + 2 H2O [periplasm] + Ammonium [periplasm]

9. Ureidoglycolate hydrolase, EC 3.5.3.19
   2 H+ + H2O + (-)-Ureidoglycolate -> CO2 + Glyoxylate + 2 Ammonium  (cytosol)
   Genes: WP_015108125.1

Genes: WP_015109445.1, WP_015110066.1, WP_015109677.1, WP_015109988.1, WP_015109994.1, WP_015108125.1

Subsystem: Nitrogen metabolism